DNA replication in Aphanomyces astaci

Class: Genetic information processing. Proteins placed by automatic annotation (unreviewed entries).

Member: ribonucleoside-diphosphate reductase (EC 1.17.4.1). Genes: B5M09_011218 (A0A3R7WDP1)
  a 2'-deoxyribonucleoside 5'-diphosphate + [thioredoxin]-disulfide + H2O = a ribonucleoside 5'-diphosphate + [thioredoxin]-dithiol [RHEA:23252]
